Cysteine and methionine metabolism - Botrytis cinerea (gray mold)
KEGG pathway bfu00270
Organism: Botrytis cinerea (gray mold) (Eukaryotes > Fungi > Ascomycetes > Leotiomycetes)
Projected from a reference pathway through KEGG orthologs, so not all of it need apply to this organism.
Class: Metabolism > Amino acid metabolism

[Methionine salvage pathway (module M00034, complete in this genome)]
1) L-Methionine => S-Adenosyl-L-methionine. Orthophosphate + Diphosphate + S-Adenosyl-L-methionine <=> ATP + L-Methionine + H2O (R00177, EC 2.5.1.6). Catalysed by S-adenosylmethionine synthetase: BCIN_11g03520, BCIN_15g03160.
2) S-Adenosyl-L-methionine => S-Adenosylmethioninamine. S-Adenosyl-L-methionine + H+ <=> S-Adenosylmethioninamine + CO2 (R00178, EC 4.1.1.50). Catalysed by S-adenosylmethionine decarboxylase: Bcspe2 (BCIN_02g03180).
3) S-Adenosylmethioninamine => 5'-Methylthioadenosine. S-Adenosylmethioninamine + Putrescine <=> 5'-Methylthioadenosine + Spermidine (R01920, EC 2.5.1.16). Catalysed by spermidine synthase: BCIN_14g01740.
4) 5'-Methylthioadenosine => 5-Methylthio-D-ribose. Reaction R01401. No gene is listed for this step.
5) 5-Methylthio-D-ribose => S-Methyl-5-thio-D-ribose 1-phosphate. Reaction R04143. No gene is listed for this step.
* Alternative to steps 4-5: 5'-Methylthioadenosine => S-Methyl-5-thio-D-ribose 1-phosphate. 5'-Methylthioadenosine + Orthophosphate <=> Adenine + S-Methyl-5-thio-D-ribose 1-phosphate (R01402, EC 2.4.2.28). Catalysed by 5'-methylthioadenosine phosphorylase: Bcmeu1 (BCIN_13g01330).
6) S-Methyl-5-thio-D-ribose 1-phosphate <=> S-Methyl-5-thio-D-ribulose 1-phosphate (R04420, EC 5.3.1.23). Catalysed by methylthioribose-1-phosphate isomerase: Bcmri1 (BCIN_01g08850).
7) S-Methyl-5-thio-D-ribulose 1-phosphate => 2,3-Diketo-5-methylthiopentyl-1-phosphate. S-Methyl-5-thio-D-ribulose 1-phosphate <=> 2,3-Diketo-5-methylthiopentyl-1-phosphate + H2O (R07392, EC 4.2.1.109). Catalysed by methylthioribulose-1-phosphate dehydratase: Bcmde1 (BCIN_01g08310).
8) 2,3-Diketo-5-methylthiopentyl-1-phosphate => 2-Hydroxy-3-keto-5-methylthiopentenyl-1-phosphate. Reaction R07393. No gene is listed for this step.
9) 2-Hydroxy-3-keto-5-methylthiopentenyl-1-phosphate => 1,2-Dihydroxy-5-(methylthio)pent-1-en-3-one. Reaction R07394. No gene is listed for this step.
* Alternative to steps 8-9: 2,3-Diketo-5-methylthiopentyl-1-phosphate => 1,2-Dihydroxy-5-(methylthio)pent-1-en-3-one. 2,3-Diketo-5-methylthiopentyl-1-phosphate + H2O <=> 1,2-Dihydroxy-5-(methylthio)pent-1-en-3-one + Orthophosphate (R07395, EC 3.1.3.77). Catalysed by enolase-phosphatase E1: BCIN_03g07540.
10) 1,2-Dihydroxy-5-(methylthio)pent-1-en-3-one => 4-Methylthio-2-oxobutanoic acid. 1,2-Dihydroxy-5-(methylthio)pent-1-en-3-one + Oxygen <=> 4-Methylthio-2-oxobutanoic acid + Formate (R07364, EC 1.13.11.54). Catalysed by 1,2-dihydroxy-3-keto-5-methylthiopentene dioxygenase: Bcadi1 (BCIN_03g05390).
11) 4-Methylthio-2-oxobutanoic acid => L-Methionine. Reaction R07396 or R12507. No gene is listed for this step.

[Methionine biosynthesis, aspartate => homoserine => methionine (module M00017, complete in this genome)]
1) L-Aspartate => 4-Phospho-L-aspartate. ATP + L-Aspartate <=> ADP + 4-Phospho-L-aspartate (R00480, EC 2.7.2.4). Catalysed by aspartate kinase: Bchom3 (BCIN_03g02350).
2) 4-Phospho-L-aspartate => L-Aspartate 4-semialdehyde. L-Aspartate 4-semialdehyde + Orthophosphate + NADP+ <=> 4-Phospho-L-aspartate + NADPH + H+ (R02291, EC 1.2.1.11). Catalysed by aspartate-semialdehyde dehydrogenase: Bchom2 (BCIN_01g01820).
3) L-Aspartate 4-semialdehyde <=> L-Homoserine. L-Homoserine + NAD+ <=> L-Aspartate 4-semialdehyde + NADH + H+ (R01773, EC 1.1.1.3). Catalysed by homoserine dehydrogenase: Bchom6 (BCIN_11g00440). Alternatively: L-Homoserine + NADP+ <=> L-Aspartate 4-semialdehyde + NADPH + H+ (R01775, EC 1.1.1.3). Catalysed by homoserine dehydrogenase: Bchom6.
4) L-Homoserine <=> O-Succinyl-L-homoserine. Succinyl-CoA + L-Homoserine <=> CoA + O-Succinyl-L-homoserine (R01777, EC 2.3.1.46). Catalysed by homoserine O-acetyltransferase/O-succinyltransferase: Bcmet2 (BCIN_06g04010).
5) O-Succinyl-L-homoserine => L-Cystathionine. O-Succinyl-L-homoserine + L-Cysteine <=> L-Cystathionine + Succinate (R03260, EC 2.5.1.48). Catalysed by cystathionine gamma-synthase: BcStr2 (BCIN_02g06470).
6) From the product of step 3: L-Homoserine => O-Phospho-L-homoserine. ATP + L-Homoserine <=> ADP + O-Phospho-L-homoserine (R01771, EC 2.7.1.39). Catalysed by homoserine kinase: Bcthr1 (BCIN_03g05350).
7) O-Phospho-L-homoserine => L-Cystathionine. Reaction R13363. No gene is listed for this step.
8) L-Cystathionine => L-Homocysteine. L-Cystathionine + H2O <=> L-Homocysteine + Ammonia + Pyruvate (R01286, EC 4.4.1.13). Catalysed by cysteine-S-conjugate beta-lyase: BcmetC (BCIN_07g01820).
9) L-Homocysteine => L-Methionine. 5-Methyltetrahydropteroyltri-L-glutamate + L-Homocysteine <=> Tetrahydropteroyltri-L-glutamate + L-Methionine (R04405, EC 2.1.1.14). Catalysed by 5-methyltetrahydropteroyltriglutamate--homocysteine methyltransferase: Bcmet6 (BCIN_04g06570).

[Methionine degradation (module M00035, complete in this genome)]
1) L-Methionine => S-Adenosyl-L-methionine. Reaction R00177 (BCIN_11g03520, BCIN_15g03160), as in step 1 of module M00034.
2) S-Adenosyl-L-methionine => S-Adenosyl-L-homocysteine. S-Adenosyl-L-methionine + DNA cytosine <=> S-Adenosyl-L-homocysteine + 5-Methylcytosine in DNA (R04858, EC 2.1.1.37). Catalysed by DNA (cytosine-5)-methyltransferase 1: BCIN_15g00450, BCIN_13g01910, BCIN_03g04600, BCIN_09g05050.
3) S-Adenosyl-L-homocysteine => L-Homocysteine. S-Adenosyl-L-homocysteine + H2O <=> Adenosine + L-Homocysteine (R00192, EC 3.13.2.1). Catalysed by adenosylhomocysteinase: Bcsah1 (BCIN_11g05160).
4) L-Serine + L-Homocysteine => L-Cystathionine. L-Serine + L-Homocysteine <=> L-Cystathionine + H2O (R01290, EC 4.2.1.22). Catalysed by cystathionine beta-synthase: Bccys4 (BCIN_16g03500).

[Further reactions]
* L-Cystathionine <=> L-Cysteine. L-Cystathionine + H2O <=> L-Cysteine + Ammonia + 2-Oxobutanoate (R01001, EC 4.4.1.1). Catalysed by cystathionine gamma-lyase: Bccys3 (BCIN_02g03490).
* S-Adenosyl-L-methionine => 1-Aminocyclopropane-1-carboxylate. S-Adenosyl-L-methionine <=> 1-Aminocyclopropane-1-carboxylate + 5'-Methylthioadenosine (R00179, EC 4.4.1.14). Catalysed by 1-aminocyclopropane-1-carboxylate synthase: BCIN_04g01000.
* O-Acetyl-L-serine + Hydrogen sulfide => L-Cysteine. O-Acetyl-L-serine + Hydrogen sulfide <=> L-Cysteine + Acetate (R00897, EC 2.5.1.47). Catalysed by cysteine synthase: BCIN_15g02880, BCIN_05g04610; O-acetylhomoserine/O-acetylserine sulfhydrylase: BCIN_04g00770.
* 1,2-Dihydroxy-5-(methylthio)pent-1-en-3-one => 3-(Methylthio)propanoate. 1,2-Dihydroxy-5-(methylthio)pent-1-en-3-one + Oxygen <=> 3-(Methylthio)propanoate + Formate + CO (R07363, EC 1.13.11.53). Catalysed by 1,2-dihydroxy-3-keto-5-methylthiopentene dioxygenase: Bcadi1.
* L-Homocysteine => L-Methionine. S-Methyl-L-methionine + L-Homocysteine <=> 2 L-Methionine (R11063, EC 2.1.1.10). Catalysed by homocysteine S-methyltransferase: BCIN_01g09030.
* L-Homoserine => O-Acetyl-L-homoserine. Acetyl-CoA + L-Homoserine <=> CoA + O-Acetyl-L-homoserine (R01776, EC 2.3.1.31). Catalysed by homoserine O-acetyltransferase/O-succinyltransferase: Bcmet2.
* O-Acetyl-L-homoserine => L-Homocysteine. O-Acetyl-L-homoserine + Thiosulfate + Thioredoxin + H+ <=> L-Homocysteine + Sulfite + Thioredoxin disulfide + Acetate (R02026). Catalysed by cystathionine gamma-synthase: BcStr2.
* O-Acetyl-L-homoserine => L-Cystathionine. O-Acetyl-L-homoserine + L-Cysteine <=> L-Cystathionine + Acetate (R03217, EC 2.5.1.48). Catalysed by cystathionine gamma-synthase: BcStr2.
* O-Succinyl-L-homoserine => 2-Oxobutanoate. O-Succinyl-L-homoserine + H2O <=> 2-Oxobutanoate + Succinate + Ammonia (R00999, EC 2.5.1.48). Catalysed by cystathionine gamma-synthase: BcStr2.
* 2-Oxobutanoate <=> (S)-2-Aminobutanoate. (S)-2-Aminobutanoate + 2-Oxoglutarate <=> 2-Oxobutanoate + L-Glutamate (R10991, EC 2.6.1.42). Catalysed by branched-chain amino acid aminotransferase: BCIN_01g08330, BCIN_04g01520, BCIN_01g09170, BCIN_11g00970.
* (S)-2-Aminobutanoate => gamma-L-Glutamyl-L-2-aminobutyrate. ATP + L-Glutamate + (S)-2-Aminobutanoate <=> ADP + Orthophosphate + gamma-L-Glutamyl-L-2-aminobutyrate (R10993, EC 6.3.2.2). Catalysed by glutamate---cysteine ligase catalytic subunit: Bcgsh1 (BCIN_14g03920); glutamate---cysteine ligase regulatory subunit: BCIN_14g01940.
* gamma-L-Glutamyl-L-2-aminobutyrate => Ophthalmate. ATP + gamma-L-Glutamyl-L-2-aminobutyrate + Glycine <=> ADP + Orthophosphate + Ophthalmate (R10994, EC 6.3.2.3). Catalysed by glutathione synthase: Bcgsh2 (BCIN_10g00590).
* O-Succinyl-L-homoserine => L-Homocysteine. O-Succinyl-L-homoserine + Hydrogen sulfide <=> L-Homocysteine + Succinate (R01288, EC 2.5.1.48). Catalysed by cystathionine gamma-synthase: BcStr2.
* L-Cysteine <=> Pyruvate. L-Cysteine + H2O <=> Hydrogen sulfide + Pyruvate + Ammonia (R00782, EC 4.4.1.1, 4.4.1.13). Catalysed by cystathionine gamma-lyase: Bccys3; cysteine-S-conjugate beta-lyase: BcmetC.
* L-Cysteine => 3-Sulfino-L-alanine. L-Cysteine + Oxygen <=> 3-Sulfino-L-alanine (R00893, EC 1.13.11.20). Catalysed by cysteine dioxygenase: BCIN_03g07140, BCIN_07g00260.
* 3-Sulfino-L-alanine => 3-Sulfinylpyruvate. 3-Sulfino-L-alanine + 2-Oxoglutarate <=> 3-Sulfinylpyruvate + L-Glutamate (R02619, EC 2.6.1.1). Catalysed by aspartate aminotransferase, cytoplasmic: BCIN_12g05550, Bcaat2 (BCIN_01g01410); aspartate aminotransferase, mitochondrial: BCIN_04g03330.
* Mercaptopyruvate => Pyruvate. Mercaptopyruvate + Thioredoxin <=> Hydrogen sulfide + Pyruvate + Thioredoxin disulfide (R03105, EC 2.8.1.2). Catalysed by thiosulfate/3-mercaptopyruvate sulfurtransferase: Bctum1 (BCIN_01g00880).
* L-Cysteine <=> Mercaptopyruvate. L-Cysteine + 2-Oxoglutarate <=> Mercaptopyruvate + Glutamate (R00896, EC 2.6.1.1). Catalysed by aspartate aminotransferase, cytoplasmic: BCIN_12g05550, Bcaat2; aspartate aminotransferase, mitochondrial: BCIN_04g03330.
* L-Cysteate <=> 3-Sulfopyruvate. L-Cysteate + 2-Oxoglutarate <=> 3-Sulfopyruvate + L-Glutamate (R02433, EC 2.6.1.1). Catalysed by aspartate aminotransferase, cytoplasmic: BCIN_12g05550, Bcaat2; aspartate aminotransferase, mitochondrial: BCIN_04g03330.
* L-Cystine => Thiocysteine. L-Cystine + H2O <=> Pyruvate + Ammonia + Thiocysteine (R02408, EC 4.4.1.1, 4.4.1.13). Catalysed by cystathionine gamma-lyase: Bccys3; cysteine-S-conjugate beta-lyase: BcmetC.
* L-Serine => Dehydroalanine. L-Serine <=> Dehydroalanine + H2O (R00590, EC 4.3.1.17). Catalysed by L-serine/L-threonine ammonia-lyase: Bccha1 (BCIN_05g03750).
* O-Phospho-L-serine <=> 3-Phosphonooxypyruvate. O-Phospho-L-serine + 2-Oxoglutarate <=> 3-Phosphonooxypyruvate + L-Glutamate (R04173, EC 2.6.1.52). Catalysed by phosphoserine aminotransferase: Bcser1 (BCIN_16g04730).
* 3-Phosphonooxypyruvate <=> 3-Phospho-D-glycerate. 3-Phospho-D-glycerate + NAD+ <=> 3-Phosphonooxypyruvate + NADH + H+ (R01513, EC 1.1.1.95). Catalysed by D-3-phosphoglycerate dehydrogenase / 2-oxoglutarate reductase: BCIN_03g06180, BCIN_13g03220.
* O-Phospho-L-serine => L-Cysteine. O-Phospho-L-serine + Hydrogen sulfide <=> L-Cysteine + Orthophosphate (R07274, EC 2.5.1.47). Catalysed by cysteine synthase: BCIN_15g02880, BCIN_05g04610.
* L-Methionine S-oxide => L-Methionine. L-Methionine + Thioredoxin disulfide + H2O <=> L-Methionine S-oxide + Thioredoxin (R02025, EC 1.8.4.14). Catalysed by L-methionine (R)-S-oxide reductase: BCIN_14g03980.
* (2R)-3-Sulfolactate <=> 3-Sulfopyruvate. (2R)-3-Sulfolactate + NAD+ <=> 3-Sulfopyruvate + NADH + H+ (R07136, EC 1.1.1.37). Catalysed by malate dehydrogenase: Bcmdh1 (BCIN_12g05210), BCIN_16g04800.

[Other genes on the map]
* Bcaro8 (BCIN_07g04780): Bcaro8 [K00838; EC 2.6.1.57, 2.6.1.39, 2.6.1.27, 2.6.1.5]

[Modules complete in this genome]
* Methionine degradation (M00035)
* Methionine salvage pathway (M00034)
* Cysteine biosynthesis, homocysteine + serine => cysteine (M00338)
* Methionine biosynthesis, aspartate => homoserine => methionine (M00017)
